Monobactam biosynthesis - Tardibacter chloracetimidivorans
KEGG pathway sphj00261
Organism: Tardibacter chloracetimidivorans (Prokaryotes > Bacteria > Alphaproteobacteria > Tardibacter)
Derived from the reference map by orthology, which does not show that the pathway is active here.
Class: Metabolism > Biosynthesis of other secondary metabolites

Monobactams are beta-lactam antibiotics containing a monocyclic beta-lactam nucleus, which is structurally different from penicillin and cephalosporin core structures with another fused ring. This diagram shows biosynthesis of nocardicin A, a naturally occurring monobactam, via the pentapeptide formed by condensation of L-4-hydroxyphenylglycine (L-pHPG), L-arginine and L-serine. Other naturally occurring monobactams are also shown but the biosynthetic pathway is not yet fully characterized. Sulfazecin and other 3-aminomonobactamic acid derivatives are derived from serine or threonine, and tabtoxinine-beta-lactam is a phytotoxin. Aztreonam, a synthetic monobactam originally isolated as SQ 26,180 from Chromobacterium violaceum, is the first clinically used monobactam.

## Reactions
  Sulfate => Adenylyl sulfate. ATP + Sulfate <=> Diphosphate + Adenylyl sulfate (R00529, EC 2.7.7.4). Catalysed by bifunctional enzyme CysN/CysC: BSL82_05280; sulfate adenylyltransferase subunit 2: BSL82_05285, BSL82_14645.
  Pyruvate + L-Aspartate 4-semialdehyde => (2S,4S)-4-Hydroxy-2,3,4,5-tetrahydrodipicolinate. L-Aspartate 4-semialdehyde + Pyruvate <=> (2S,4S)-4-Hydroxy-2,3,4,5-tetrahydrodipicolinate + H2O (R10147, EC 4.3.3.7). Catalysed by 4-hydroxy-tetrahydrodipicolinate synthase: BSL82_05570.
  (2S,4S)-4-Hydroxy-2,3,4,5-tetrahydrodipicolinate => 2,3,4,5-Tetrahydrodipicolinate. 2,3,4,5-Tetrahydrodipicolinate + NAD+ + H2O <=> (2S,4S)-4-Hydroxy-2,3,4,5-tetrahydrodipicolinate + NADH + H+ (R04198, EC 1.17.1.8). Catalysed by 4-hydroxy-tetrahydrodipicolinate reductase: BSL82_14900.
  (2S,4S)-4-Hydroxy-2,3,4,5-tetrahydrodipicolinate => 2,3,4,5-Tetrahydrodipicolinate. 2,3,4,5-Tetrahydrodipicolinate + NADP+ + H2O <=> (2S,4S)-4-Hydroxy-2,3,4,5-tetrahydrodipicolinate + NADPH + H+ (R04199, EC 1.17.1.8). Catalysed by 4-hydroxy-tetrahydrodipicolinate reductase: BSL82_14900.

## Other genes on the map
  BSL82_07985: aspartate-semialdehyde dehydrogenase [K00133; EC 1.2.1.11]
